Monobactam biosynthesis - Fictibacillus phosphorivorans
KEGG pathway fpn00261
Organism: Fictibacillus phosphorivorans (Prokaryotes > Bacteria > Bacilli > Fictibacillus)
Genes are placed on KEGG's reference pathway by orthology. The organism may not use every step.
Class: Metabolism > Biosynthesis of other secondary metabolites

Monobactams are beta-lactam antibiotics containing a monocyclic beta-lactam nucleus, which is structurally different from penicillin and cephalosporin core structures with another fused ring. This diagram shows biosynthesis of nocardicin A, a naturally occurring monobactam, via the pentapeptide formed by condensation of L-4-hydroxyphenylglycine (L-pHPG), L-arginine and L-serine. Other naturally occurring monobactams are also shown but the biosynthetic pathway is not yet fully characterized. Sulfazecin and other 3-aminomonobactamic acid derivatives are derived from serine or threonine, and tabtoxinine-beta-lactam is a phytotoxin. Aztreonam, a synthetic monobactam originally isolated as SQ 26,180 from Chromobacterium violaceum, is the first clinically used monobactam.

Reactions:
- L-Aspartate => 4-Phospho-L-aspartate. ATP + L-Aspartate <=> ADP + 4-Phospho-L-aspartate (R00480, EC 2.7.2.4). Catalysed by aspartate kinase: ABE65_008915, ABE65_015255.
- Sulfate => Adenylyl sulfate. ATP + Sulfate <=> Diphosphate + Adenylyl sulfate (R00529, EC 2.7.7.4). Catalysed by sulfate adenylyltransferase: sat (ABE65_007660), sat (ABE65_010050).
- Pyruvate + L-Aspartate 4-semialdehyde => (2S,4S)-4-Hydroxy-2,3,4,5-tetrahydrodipicolinate. L-Aspartate 4-semialdehyde + Pyruvate <=> (2S,4S)-4-Hydroxy-2,3,4,5-tetrahydrodipicolinate + H2O (R10147, EC 4.3.3.7). Catalysed by 4-hydroxy-tetrahydrodipicolinate synthase: ABE65_007005, ABE65_008920.
- (2S,4S)-4-Hydroxy-2,3,4,5-tetrahydrodipicolinate => 2,3,4,5-Tetrahydrodipicolinate. 2,3,4,5-Tetrahydrodipicolinate + NAD+ + H2O <=> (2S,4S)-4-Hydroxy-2,3,4,5-tetrahydrodipicolinate + NADH + H+ (R04198, EC 1.17.1.8). Catalysed by 4-hydroxy-tetrahydrodipicolinate reductase: ABE65_012995.
- (2S,4S)-4-Hydroxy-2,3,4,5-tetrahydrodipicolinate => 2,3,4,5-Tetrahydrodipicolinate. 2,3,4,5-Tetrahydrodipicolinate + NADP+ + H2O <=> (2S,4S)-4-Hydroxy-2,3,4,5-tetrahydrodipicolinate + NADPH + H+ (R04199, EC 1.17.1.8). Catalysed by 4-hydroxy-tetrahydrodipicolinate reductase: ABE65_012995.

Other genes on the map:
- ABE65_008910: aspartate-semialdehyde dehydrogenase [K00133; EC 1.2.1.11]
